Organism: Micromonospora halophytica. Proteins placed by automatic annotation (unreviewed entries).

Sub-pathway: FMN from riboflavin (ATP route)
Step 1 of 1: riboflavin kinase (EC 2.7.1.26); FAD synthase (EC 2.7.7.2). Genes: GA0070560_107215 (A0A1C5I3S6)
  riboflavin + ATP = FMN + ADP + H(+) [RHEA:14357]
  FMN + ATP + H(+) = FAD + diphosphate [RHEA:17237]

Pathway: FMN biosynthesis (cofactor biosynthesis) in Micromonospora halophytica.
